# Folate biosynthesis - Neorickettsia helminthoeca
KEGG pathway nhm00790
Organism: Neorickettsia helminthoeca (Prokaryotes > Bacteria > Alphaproteobacteria > Neorickettsia)
Genes are placed on KEGG's reference pathway by orthology. The organism may not use every step.
Only part of this genome's gene assignments is listed here.
Class: Metabolism > Metabolism of cofactors and vitamins

## Reactions
  GTP => Formamidopyrimidine nucleoside triphosphate. GTP + H2O <=> Formamidopyrimidine nucleoside triphosphate (R00428, EC 3.5.4.16). Catalysed by GTP cyclohydrolase IA: NHE_0568.
  Formamidopyrimidine nucleoside triphosphate => 2,5-Diaminopyrimidine nucleoside triphosphate. Formamidopyrimidine nucleoside triphosphate + H2O <=> 2,5-Diaminopyrimidine nucleoside triphosphate + Formate (R05046, EC 3.5.4.16). Catalysed by GTP cyclohydrolase IA: NHE_0568.
  2,5-Diaminopyrimidine nucleoside triphosphate <=> 2,5-Diamino-6-(5'-triphosphoryl-3',4'-trihydroxy-2'-oxopentyl)-amino-4-oxopyrimidine (R05048, EC 3.5.4.16). Catalysed by GTP cyclohydrolase IA: NHE_0568.
  2,5-Diamino-6-(5'-triphosphoryl-3',4'-trihydroxy-2'-oxopentyl)-amino-4-oxopyrimidine => 7,8-Dihydroneopterin 3'-triphosphate. 7,8-Dihydroneopterin 3'-triphosphate + H2O <=> 2,5-Diamino-6-(5'-triphosphoryl-3',4'-trihydroxy-2'-oxopentyl)-amino-4-oxopyrimidine (R04639, EC 3.5.4.16). Catalysed by GTP cyclohydrolase IA: NHE_0568.
  6-(Hydroxymethyl)-7,8-dihydropterin => 6-Hydroxymethyl-7,8-dihydropterin diphosphate. ATP + 6-(Hydroxymethyl)-7,8-dihydropterin <=> AMP + 6-Hydroxymethyl-7,8-dihydropterin diphosphate (R03503, EC 2.7.6.3). Catalysed by 2-amino-4-hydroxy-6-hydroxymethyldihydropteridine diphosphokinase: folK (NHE_0459).
  6-(Hydroxymethyl)-7,8-dihydropterin => Dihydropteroate. 6-(Hydroxymethyl)-7,8-dihydropterin + 4-Aminobenzoate <=> Dihydropteroate + H2O (R03066, EC 2.5.1.15). Catalysed by dihydropteroate synthase: folP (NHE_0458).
  6-Hydroxymethyl-7,8-dihydropterin diphosphate => Dihydropteroate. 6-Hydroxymethyl-7,8-dihydropterin diphosphate + 4-Aminobenzoate <=> Diphosphate + Dihydropteroate (R03067, EC 2.5.1.15). Catalysed by dihydropteroate synthase: folP.
  Dihydropteroate => Dihydrofolate. ATP + Dihydropteroate + L-Glutamate <=> ADP + Orthophosphate + Dihydrofolate (R02237, EC 6.3.2.12, 6.3.2.17). Catalysed by dihydrofolate synthase / folylpolyglutamate synthase: folC (NHE_0678).
  GTP => 2,5-Diamino-6-(5-phospho-D-ribosylamino)pyrimidin-4(3H)-one. GTP + 4 H2O <=> Formate + 2,5-Diamino-6-(5-phospho-D-ribosylamino)pyrimidin-4(3H)-one + 2 Orthophosphate (R00425, EC 3.5.4.25). Catalysed by GTP cyclohydrolase II: ribA (NHE_0706).
  Tetrahydrofolate <=> THF-L-glutamate. ATP + Tetrahydrofolate + L-Glutamate <=> ADP + Orthophosphate + THF-L-glutamate (R00942, EC 6.3.2.17). Catalysed by dihydrofolate synthase / folylpolyglutamate synthase: folC.
  THF-polyglutamate <=> THF-polyglutamate. ATP + THF-polyglutamate(n) + L-Glutamate <=> ADP + Orthophosphate + THF-polyglutamate(n+1) (R04241, EC 6.3.2.17). Catalysed by dihydrofolate synthase / folylpolyglutamate synthase: folC.
